Ethanolamine degradation in Marinomonas alcarazii

Class: Amine and polyamine degradation. Proteins placed by automatic annotation (unreviewed entries).

Member: ethanolamine ammonia-lyase (EC 4.3.1.7). Genes: eutB (DFP75_103148, A0A318V0Q0), eutC (DFP75_103147, A0A318V3J8)
  ethanolamine = acetaldehyde + NH4(+) [RHEA:15313]
